L-homocysteine biosynthesis in Marmota monax

Class: Amino-acid biosynthesis. Proteins placed by automatic annotation (unreviewed entries).

Sub-pathway: L-homocysteine from S-adenosyl-L-homocysteine
Step 1 of 1: adenosylhomocysteinase (EC 3.13.2.1). Genes: MONAX_5E024249 (A0A5E4BGL1), MONAX_5E042940 (A0A5E4C7B1)
  S-adenosyl-L-homocysteine + H2O = L-homocysteine + adenosine [RHEA:21708]
